Glutathione metabolism in Actinomadura rayongensis

Class: Sulfur metabolism. Proteins placed by automatic annotation (unreviewed entries).

Member: glutathione gamma-glutamate hydrolase (EC 3.4.19.13); gamma-glutamyltransferase (EC 2.3.2.2). Genes: ggt (GQ466_07235, A0A6I4W2W7)
  an S-substituted glutathione + H2O = an S-substituted L-cysteinylglycine + L-glutamate [RHEA:59468]
  an N-terminal (5-L-glutamyl)-[peptide] + an alpha-amino acid = 5-L-glutamyl amino acid + an N-terminal L-alpha-aminoacyl-[peptide] [RHEA:23904]
  glutathione + H2O = L-cysteinylglycine + L-glutamate [RHEA:28807]
